EMBL GEMs Clostridium grantii DSM 8605, a genome-scale metabolic model of Clostridium grantii DSM 8605: subsystems with one or two reactions
The model file names no subsystems; reactions are grouped by the subsystem or pathway that their identifiers have in BiGG, VMH, KEGG or MetaCyc, so a group may be only a fragment of its pathway.

Benzoate degradation
- CoA + 3-Oxoadipyl-CoA => Acetyl-CoA + Succinyl-CoA in the cytosol. 3-oxoadipyl-CoA thiolase (EC 2.3.1.174), encoded by WP_073337153.1.

Lipids
- Acetyl-CoA + Decanoyl CoA <=> 3-Oxododecanoyl-CoA + CoA in the cytosol. Acetyl CoA C acyltransferase  decanoyl CoA (EC 2.3.1.16), no gene assigned.
- NAD+ + Decanoyl CoA <=> Trans-Dec-2-enoyl-CoA + H+ + NADH in the cytosol. Acyl CoA dehydrogenase  decanoyl CoA (EC 1.1.1, 1.3.99.3), encoded by WP_073337156.1.

Aminosugars metabolism
- N-Acetyl-D-glucosamine 6-phosphate <=> N-Acetyl-D-glucosamine 1-phosphate in the cytosol. Phosphoacetylglucosamine mutase (EC 5.4.2.3), no gene assigned.

Fatty Acid Degradation
- Crotonoyl-CoA + H+ + NADH => Butanoyl-CoA + NAD+ in the cytosol. Acyl-CoA dehydrogenase (butanoyl-CoA) (EC 1.3.99.2), encoded by WP_073337156.1.
- H+ + Trans-Hex-2-enoyl-CoA + NADH => Hexanoyl-CoA (n-C6:0CoA) + NAD+ in the cytosol. Acyl-CoA dehydrogenase (hexanoyl-CoA) (EC 1.3.1.44), encoded by WP_073337156.1.

Vitamins & Cofactor Biosynthesis
- Acyl carrier protein + H2O => Apoprotein + H+ + Pantetheine 4'-phosphate in the cytosol. [acyl-carrier-protein] phosphodiesterase (EC 3.1.4.14), encoded by WP_073338360.1.

Vitamins and Cofactor Biosynthesis
- CoA + H2O => 2 H+ + Pantetheine 4'-phosphate + Adenosine 3',5'-bisphosphate in the cytosol. Acyl Carrier Protein Synthase (EC 3.6.1.-), encoded by WP_073336720.1.
- FADH2 + H+ + 5,10-Methylenetetrahydrofolate => 5-Methyltetrahydrofolate + FAD in the cytosol. 5,10-methylenetetrahydrofolate reductase (FADH2) (EC 1.7.99.5), encoded by WP_073339518.1.

Propanoate metabolism
- ATP + CoA + Propionate (n-C3:0) => AMP + Propanoyl-CoA + Diphosphate in the cytosol. Acetyl-CoA synthase (propionate) (EC 6.2.1.17), no gene assigned.

IMP Biosynthesis
- 5-amino-1-(5-phospho-D-ribosyl)imidazole + CO2 <=> 5-amino-1-(5-phospho-D-ribosyl)imidazole-4-carboxylate + H+ in the cytosol. Phosphoribosylaminoimidazole carboxylase (EC 4.1.1.21), encoded by WP_073335735.1 or (WP_073335845.1 and WP_073335847.1).

Glycerolipid metabolism
- D-Glyceraldehyde + H+ + NADPH => Glycerol + NADP+ in the cytosol. Alcohol dehydrogenase  glycerol  NADP (EC 1.1.1.72), encoded by WP_073338632.1 or WP_073338744.1.
- ATP + Dihydroxyacetone => ADP + Dihydroxyacetone phosphate + H+ in the cytosol. Dihydroxyacetone kinase (EC 2.7.1.29), encoded by WP_073337482.1 or WP_073340152.1.

Phenylalanine, tyrosine and tryptophan biosynthesis
- Chorismate + Ammonium => Anthranilate + H+ + H2O + Pyruvate in the cytosol. Anthranilate synthase 2 (EC 4.1.3.27), encoded by WP_073340838.1 and WP_084133726.1.

ATP-driven transport
- ATP [cytosol] + H2O [cytosol] + L-Arginine [extracellular space] => ADP [cytosol] + L-Arginine [cytosol] + H+ [cytosol] + Phosphate [cytosol]. L-arginine transport via ABC system (EC 3.6.3.21), encoded by WP_073338017.1 and WP_073338126.1 and WP_073339670.1.
- ATP [cytosol] + H2O [cytosol] + L-Threonine [extracellular space] => ADP [cytosol] + H+ [cytosol] + Phosphate [cytosol] + L-Threonine [cytosol]. L-threonine transport via ABC system, encoded by WP_073336059.1 and WP_073336061.1 and WP_073336063.1 and WP_073336065.1 and WP_084133341.1.

Glycine, serine and threonine metabolism
- Betaine aldehyde + H2O + NAD+ => Glycine betaine + 2 H+ + NADH in the cytosol. Betaine-aldehyde dehydrogenase (EC 1.2.1.8), encoded by WP_073337461.1.

Alternate Carbon and Nitrogen source, Amines and Polyamines Metabolism
- Betaine aldehyde + H2O + NADP+ => Glycine betaine + 2 H+ + NADPH in the cytosol. Betaine-aldehyde dehydrogenase (EC 1.2.1.8), encoded by WP_073337461.1.
- H2O + Choline sulfate => Choline + H+ + Sulfate in the cytosol. CHOLINE-SULFATASE-RXN (EC 3.1.6.6), encoded by WP_073339457.1.

Cellulose Metabolism
- Phosphate + Cellobiose <=> D-Glucose 1-phosphate + D-Glucose in the cytosol. Cellobiose phosphorylase (EC 2.4.1.20), encoded by WP_073337493.1.

Other Amino Acid Metabolism
- Choline + NAD+ => Betaine aldehyde + H+ + NADH in the cytosol. Choline dehydrogenase (EC 1.1.1.1), encoded by WP_073340127.1.
- D-Alanine + H2O + O2 => Hydrogen peroxide + Ammonium + Pyruvate in the cytosol. D amino acid oxidase (EC 1.4.3.3), encoded by WP_073338474.1.

Other function
- Choline + FAD => Betaine aldehyde + FADH2 in the cytosol. Choline dehydrogenase  FAD dependent (EC 1.1.99.1), encoded by WP_073338071.1.

Folate biosynthesis
- Dihydroneopterin => Glycolaldehyde + 2 Amino 4 hydroxy 6 hydroxymethyl 7 8 dihydropteridine in the cytosol. Dihydroneopterin aldolase, encoded by WP_073335920.1 or WP_073335922.1.
- 4-Aminobenzoate + 2 Amino 4 hydroxy 6 hydroxymethyl 7 8 dihydropteridine => Dihydropteroate + H2O in the cytosol. Dihydropteroate synthase, encoded by WP_084133333.1.

Phenylacetyl-CoA pathway
- CoA + 2 H2O + 1,2-Dihydroxy-1,2-dihydrophenylacetyl-CoA => (3S)-3-Hydroxyadipyl-CoA + Acetyl-CoA + H+ + H2 in the cytosol. 1,2-Dihydroxy-1,2-dihydrophenylacetyl-CoA Hydratase/Isomerase/Ketothiolase complex, no gene assigned.

Sulfur metabolism
- Reduced FMN + O2 + Taurine => Aminoacetaldehyde + FMN + H+ + H2O + Sulfite in the cytosol. FMNH2 dependent monooxygenase, no gene assigned.
- 2 Reduced glutathione + Thiosulfate <=> Oxidized glutathione + Hydrogen sulfide + Sulfite in the cytosol. Thiosulfate Reductase (EC 2.8.1.3), no gene assigned.

Glucan Metabolism
- 3 H2O + Beta-1,3/1,4-glucan (Barley, n=4, Glc beta1->3,4 Glc) => 4 D-Glucose in the cytosol. Glucan hydrolysis by beta-1,4- and beta-1,3 glucosidase, encoded by WP_073338656.1 or WP_073340781.1 or WP_073340879.1.
- 5 H2O + Beta-1,3/1,4-glucan (Barley, n=6, Glc beta1->3,4 Glc) => 6 D-Glucose in the cytosol. Glucan hydrolysis by beta-1,4- and beta-1,3 glucosidase, encoded by WP_073338656.1 or WP_073340781.1 or WP_073340879.1.

Glyoxylate Metabolism
- ATP + (R)-Glycerate => 3-Phospho-D-glycerate + ADP + H+ in the cytosol. Glycerate kinase (EC 2.7.1.31), encoded by WP_073338293.1.

Nitrite metabolism
- 2 H+ + NADH + Hydroxylamine => H2O + NAD+ + Ammonium in the cytosol. Hydroxylamine reductase (EC 1.7.99.1), encoded by WP_073336922.1 or WP_073338840.1.

Tyrosine metabolism
- 2-Hydroxyhepta-2-4-dienedioate <=> 2-Oxohept-3-ene-1,7-dioate in the cytosol. 2-hydroxyhepta-2,4-diene-1,7-dioate isomerase, encoded by WP_073336888.1.
- H2O + 2-Oxohept-3-ene-1,7-dioate => 2,4-Dihydroxyhept-2-enedioate in the cytosol. 2-oxo-hept-3-ene-1,7-dioate hydratase (EC 4.2.1.-), no gene assigned.

Citrate cycle (TCA cycle)
- Isocitrate + NAD+ <=> 2-Oxoglutarate + CO2 + NADH in the cytosol. Isocitrate dehydrogenase (NAD) (EC 1.1.1.41), encoded by WP_073338129.1.

Channel-type facilitator
- Potassium [cytosol] + H+ [extracellular space] => H+ [cytosol] + Potassium [extracellular space]. Potassium transport out via proton antiport, encoded by WP_073338059.1 or WP_073338060.1 or WP_073338061.1 or WP_073338065.1 or WP_073338066.1.

Laminarine Metabolism
- H2O + Laminaribiose => 2 D-Glucose in the cytosol. Laminaribiase, encoded by WP_073340781.1 or WP_073340879.1.
- 14 H2O + Laminarin (n=30 repeat units, beta -1,3 glc) => 15 Laminaribiose in the extracellular space. Laminarinase (extracellular), encoded by WP_073338656.1.

Photosynthesis
- H+ + NADPH + 0.5 O2 => H2O + NADP+ in the cytosol. Mehler reaction (EC 1.6.3.2), encoded by WP_073335951.1.

1 2 Propanediol Catabolism
- CoA + NAD+ + Propanal <=> H+ + NADH + Propanoyl-CoA in the cytosol. Methylmalonate-semialdehyde dehydrogenase (propanol) (EC 1.2.1.87), encoded by WP_073337420.1.

Nicotinate and nicotinamide metabolism
- H+ + Nicotinate + 5-Phospho-alpha-D-ribose 1-diphosphate => Nicotinate D-ribonucleotide + Diphosphate in the cytosol. NAPRTase (EC 2.4.2.11), encoded by WP_073336714.1.

Biomass and maintenance functions
- ATP + H2O => ADP + H+ + Phosphate in the cytosol. Nucleoside-triphosphatase (ATP) (EC 3.6.4.9), encoded by WP_073336232.1 or WP_073340566.1 or WP_073340832.1.
- ATP + H2O => ADP + H+ + Phosphate in the cytosol. ATP maintenance requirement (EC 3.6.1.15, 3.6.1.3, 3.6.1.5), spontaneous (no gene).

Nitrate Reduction Pathway
- 5 H+ + Nitrite + 2 Ferredoxin (reduced form 4:2) => H2O + 2 Ferredoxin (oxidized form 4:2) + Hydroxylamine in the cytosol. Nitrite Reductase (hydroxylamine forming), encoded by WP_073336013.1 and WP_073336015.1 and WP_073336017.1.

Photorespiration/Glyoxylate Degredation
- H+ + Oxalate => CO2 + Formate in the cytosol. Oxalate decarboxylase (EC 4.1.1.2), encoded by WP_084133472.1.

Phenylalanine metabolism
- H2 + O2 + Phenylacetyl-CoA => 1,2-Dihydroxy-1,2-dihydrophenylacetyl-CoA in the cytosol. Phenylacetyl-CoA oxygenase/reductase, no gene assigned.

Respiration
- ATP + Diphosphate => ADP + Inorganic triphosphate in the cytosol. Polyphosphate kinase, encoded by WP_073335957.1 or WP_073338052.1.
- ATP + Phosphate => ADP + Diphosphate in the cytosol. Polyphosphate kinase, encoded by WP_073335957.1.

Redox Metabolism
- Hydrogen peroxide + Methanol => Formaldehyde + 2 H2O in the cytosol. Peroxidase (multiple substrates) (EC 1.11.1.7), encoded by WP_073337121.1.

Starch metabolism
- 399 H2O + Pullulan (n=1200 repeat units, alpha-1,4 and alph-1,6 bounds) => 400 Maltotriose in the extracellular space. Pullulane hydrolysis by alpha-1,6 pullulanase and ?, encoded by WP_073340228.1.

Secondary transporters
- H+ [extracellular space] + D-Sorbitol [extracellular space] => H+ [cytosol] + D-Sorbitol [cytosol]. D sorbitol transport in via proton symport, no gene assigned.

Alanine, aspartate and glutamate metabolism
- Pyruvate + L-Serine <=> L-Alanine + Hydroxypyruvate in the cytosol. Serine-pyruvate aminotransferase (EC 2.6.1.51), encoded by WP_084133672.1.

Oxidoreduction of electron transfer metabolites
- H+ + NADPH + Succinyl-CoA <=> CoA + NADP+ + Succinic semialdehyde in the cytosol. Succinyl-coA reductase (NADPH) (EC 1.2.1.76), encoded by WP_073337843.1.

Lipopolysaccharide biosynthesis
- DTDP-L-rhamnose + NADP+ <=> DTDP-4-dehydro-6-deoxy-L-mannose + H+ + NADPH in the cytosol. DTDP-4-dehydrorhamnose reductase (EC 1.1.1.133), encoded by WP_084133425.1.

Cofactor and Prosthetic Group Metabolism
- Hydrogen peroxide + Reduced thioredoxin => 2 H2O + Oxidized thioredoxin in the cytosol. Hydrogen peroxide reductase (thioredoxin) (EC 1.11.1.16), encoded by WP_073337781.1 and WP_073340822.1.

Glycine, serine, alanine, and threonine metabolism
- L-Allo-threonine => Acetaldehyde + Glycine in the cytosol. L-allo-Threonine Aldolase (EC 4.1.2.5), encoded by WP_073336128.1.
- L-Threonine => Acetaldehyde + Glycine in the cytosol. Threonine aldolase (EC 4.1.2.5), encoded by WP_073336128.1.

Thiamine metabolism
- H2O + Thiamin => 4-Amino-5-hydroxymethyl-2-methylpyrimidine + 4-Methyl-5-(2-hydroxyethyl)-thiazole + H+ in the cytosol. Thiaminase (EC 3.5.99.2), no gene assigned.

Tryptophan metabolism
- 2-Oxoglutarate + L-Tryptophan <=> L-Glutamate + Indolepyruvate in the cytosol. Tryptophan transaminase (EC 2.6.1.27), encoded by WP_073335802.1 or WP_073337318.1 or WP_073338921.1 or WP_073340677.1.